One subsystem of Gut microbiome atlas model msp_0670, a genome-scale metabolic model of unclassified Oscillibacter (metagenomic species pangenome msp_0670): 8 reactions.
The model file names no subsystems; reactions are grouped by the subsystem or pathway that their identifiers have in BiGG, VMH, KEGG or MetaCyc, so a group may be only a fragment of its pathway.

1. D-Ribose 1,5-phosphomutase, EC 5.4.2.2, 5.4.2.7
   Ribose 1-phosphate <=> ribose-5-phosphate  (cytosol)

2. ATP:D-ribose-5-phosphate pyrophosphotransferase, EC 2.7.6.1
   ATP + ribose-5-phosphate => AMP + PRPP  (cytosol)

3. 2-Deoxy-D-ribose-5-phosphate acetaldehyde-lyase, EC 4.1.2.4
   deoxyribose-5-phosphate <=> Acetaldehyde + Glyceraldehyde3-phosphate  (cytosol)

4. Sedoheptulose-7-phosphate:D-glyceraldehyde-3-phosphate, EC 2.2.1.1
   Glyceraldehyde3-phosphate + Sedoheptulose7-phosphate => ribose-5-phosphate + D-Xylulose5-phosphate  (cytosol)

5. D-Ribulose-5-phosphate 3-epimerase, EC 5.1.3.1
   D-Ribulose5-phosphate <=> D-Xylulose5-phosphate  (cytosol)

6. beta-D-Glucose:NAD+ 1-oxoreductase, EC 1.1.1.47
   NAD + beta-D-Glucose <=> NADH + H+ + Gluconolactone  (cytosol)

7. beta-D-Glucose:NADP+ 1-oxoreductase, EC 1.1.1.47
   NADP + beta-D-Glucose <=> NADPH + H+ + Gluconolactone  (cytosol)

8. glycerate kinase, EC 2.7.1.31
   ATP + Glycerate => ADP + 2-Phospho-D-glycerate  (cytosol)

Subsystem: Pentose phosphate pathway